Organism: Amborella trichopoda
Source: MapMan bin assignment (PLAZA 5.0)

Genes assigned to this bin (1):
- ATR0580G427

MapMan bin: Protein translocation > chloroplast > thylakoid membrane SRP insertion system > stromal sorting factor (STIC2)
Identifier: 23.1.7.2
Parent bin: Protein translocation > chloroplast > thylakoid membrane SRP insertion system
